Organism: Ideonella dechloratans. Proteins placed by automatic annotation (unreviewed entries).

Member: pyrroloquinoline-quinone synthase (EC 1.3.3.11). Genes: pqqC (F7Q92_07860, A0A643FDK1)
  6-(2-amino-2-carboxyethyl)-7,8-dioxo-1,2,3,4,7,8-hexahydroquinoline-2,4-dicarboxylate + 3 O2 = pyrroloquinoline quinone + 2 H2O2 + 2 H2O + H(+) [RHEA:10692]
Member: PqqA peptide cyclase (EC 1.21.98.4). Genes: pqqE (F7Q92_07850, A0A643FE73)
  [PQQ precursor protein] + S-adenosyl-L-methionine = E-Y cross-linked-[PQQ precursor protein] + 5'-deoxyadenosine + L-methionine + H(+) [RHEA:56836]
Other members. Genes: pqqB (F7Q92_07865, A0A643FD04), pqqD (F7Q92_07855, A0A643FD11), pqqA (F7Q92_07870, A0A643FED8)

Pathway: pyrroloquinoline quinone biosynthesis (cofactor biosynthesis) in Ideonella dechloratans.
